Hydrolases: acting on acid anhydrides (EC 3.6) in the metabolic network rhea_METKA of Methanopyrus kandleri (strain AV19 / DSM 6324 / JCM 9639 / NBRC 100938)

- inorganic diphosphatase: diphosphate + H2O <=> H(+) + 2 phosphate [generic compartment 1]. Genes: MK_RS07750. EC 3.6.1.1
- XTP/dITP diphosphatase: diphosphate + dIMP + H(+) <=> dITP + H2O [generic compartment 1]. Genes: MK_RS08495. EC 3.6.1.66
- phosphoribosyl-ATP diphosphatase: diphosphate + H(+) + 1-(5-phospho-beta-D-ribosyl)-5'-AMP <=> 1-(5-phospho-beta-D-ribosyl)-ATP + H2O [generic compartment 1]. Genes: hisE. EC 3.6.1.31
- ADP + H(+) + phosphate <=> ATP + H2O [generic compartment 1]. Genes: MK_RS05615 or rgy. EC 3.6.4.13, 5.6.2.4, 3.6.4.12, 5.6.2.3
- nucleoside-triphosphate phosphatase: a ribonucleoside 5'-triphosphate + H2O <=> a ribonucleoside 5'-diphosphate + phosphate [generic compartment 1]. Genes: MK_RS04390. EC 3.6.1.15
- inosine/xanthosine triphosphatase: XTP + H2O <=> H(+) + XDP + phosphate [generic compartment 1]. Genes: yjjX. EC 3.6.1.73
- GDP + H(+) + phosphate <=> GTP + H2O [generic compartment 1]. Genes: eif2g or MK_RS08585. EC 3.6.5.4, 3.6.5.3
- XTP/dITP diphosphatase: XTP + H2O <=> XMP + diphosphate + H(+) [generic compartment 1]. Genes: MK_RS08495. EC 3.6.1.66
- XTP/dITP diphosphatase: IMP + diphosphate + H(+) <=> ITP + H2O [generic compartment 1]. Genes: MK_RS08495. EC 3.6.1.66
- inosine/xanthosine triphosphatase: ITP + H2O <=> IDP + H(+) + phosphate [generic compartment 1]. Genes: yjjX. EC 3.6.1.73
- undecaprenyl-diphosphate phosphatase: di-trans,octa-cis-undecaprenyl diphosphate + H2O <=> di-trans,octa-cis-undecaprenyl phosphate + H(+) + phosphate [generic compartment 1]. Genes: MK_RS06470. EC 3.6.1.27
- dUTP diphosphatase: diphosphate + H(+) + dUMP <=> dUTP + H2O [generic compartment 1]. Genes: MK_RS08365. EC 3.6.1.23
